Cell cycle organisation > DNA replication > initiation
Acer truncatum, MapMan bin assignment (PLAZA 5.0)

Identifier: 13.2.2
Parent bin: Cell cycle organisation > DNA replication
Child terms with annotated genes: Cell cycle organisation > DNA replication > initiation > auxiliary factor (CDC45) (1); Cell cycle organisation > DNA replication > initiation > MCM8-9 auxiliary complex (2); Cell cycle organisation > DNA replication > initiation > CDC45-recruitment factor (MCM10) (1); Cell cycle organisation > DNA replication > initiation > replicated DNA checkpoint protein (TopBP1) (1); Cell cycle organisation > DNA replication > initiation > GINS DNA replication fork maintenance complex (5)

Cell cycle organisation > DNA replication > initiation > auxiliary factor (CDC45) (1):
Atru.chr6.1420

Cell cycle organisation > DNA replication > initiation > MCM8-9 auxiliary complex (2):
Atru.chr6.1214 Atru.chr8.2554

Cell cycle organisation > DNA replication > initiation > CDC45-recruitment factor (MCM10) (1):
- Atru.chr5.3311

Cell cycle organisation > DNA replication > initiation > replicated DNA checkpoint protein (TopBP1) (1):
Atru.chr5.1036

Cell cycle organisation > DNA replication > initiation > GINS DNA replication fork maintenance complex (5):
Atru.BG.159.p, Atru.chr1.3057, Atru.chr12.29, Atru.chr12.445, Atru.chr4.3042
